Organism: Chenopodium quinoa
Source: MapMan bin assignment (PLAZA 5.0)

Genes assigned to this bin (23):
- AUR62000271
- AUR62010060
- AUR62012495
- AUR62012496
- AUR62013052
- AUR62016010
- AUR62026237
- AUR62026433
- AUR62026435
- AUR62026436
- AUR62026437
- AUR62028545
- AUR62033889
- AUR62039216
- LOC110684256 (CEN-like protein 2)
- LOC110689610 (CEN-like protein 2)
- LOC110693509 (protein MOTHER of FT and TFL1-like)
- LOC110693749 (protein MOTHER of FT and TFL1-like)
- LOC110698003 (protein TWIN SISTER of FT-like)
- LOC110701053 (protein FLOWERING LOCUS T-like)
- LOC110702981 (protein MOTHER of FT and TFL1)
- LOC110729304 (CEN-like protein 4)
- LOC110729689 (CEN-like protein 1)

MapMan bin: Multi-process regulation > PEB protein-dependent signalling > regulatory protein (PEBP)
Identifier: 27.8.1
Parent bin: Multi-process regulation > PEB protein-dependent signalling
